Organism: Lolium perenne
Source: MapMan bin assignment (PLAZA 5.0)

UDP-dependent glycosyl transferase (11):
V3.Lp_chr2_0G1208 V3.Lp_chr2_0G1210 V3.Lp_chr2_0G19006 V3.Lp_chr2_0G19020 V3.Lp_chr2_0G19040 V3.Lp_chr2_0G19044 V3.Lp_chr2_0G19050 V3.Lp_chr2_0G2392 V3.Lp_chr4_0G19890 V3.Lp_chr5_0G13856 V3.Lp_chr6_0G5140

Dehydrogenase (10):
V3.Lp_chr1_0G8694, V3.Lp_chr3_0G19590, V3.Lp_chr3_0G19594, V3.Lp_chr3_0G23906, V3.Lp_chr3_0G8132, V3.Lp_chr6_0G6930, V3.Lp_chr6_0G6940, V3.Lp_chr6_0G6972, V3.Lp_chr7_0.1G5212, V3.Lp_chr7_0.1G9266

MapMan bin: Phytohormone action > cytokinin > conjugation and degradation
Identifier: 11.4.3
Parent bin: Phytohormone action > cytokinin
Child terms with annotated genes: Phytohormone action > cytokinin > conjugation and degradation > UDP-dependent glycosyl transferase (11); Phytohormone action > cytokinin > conjugation and degradation > cytokinin dehydrogenase (10)
